L-cysteine biosynthesis in Methyloceanibacter stevinii

Class: Amino-acid biosynthesis. Proteins placed by automatic annotation (unreviewed entries).

Sub-pathway: L-cysteine from L-serine
Step 1 of 2: serine O-acetyltransferase (EC 2.3.1.30). Genes: AUC70_08115 (A0A1E3VM38)
  L-serine + acetyl-CoA = O-acetyl-L-serine + CoA [RHEA:24560]
